Lipoprotein biosynthesis (signal peptide cleavage) in Tsukamurella pulmonis

Class: Protein modification. Proteins placed by automatic annotation (unreviewed entries).

Other members. Genes: lspA (SAMN04489765_0658, A0A1H1BE24), lspA (SAMN04489765_2949, A0A1H1FVQ4)
